Phosphatidylinositol signaling system - Talaromyces marneffei
KEGG pathway tmf04070
Organism: Talaromyces marneffei (Eukaryotes > Fungi > Ascomycetes > Eurotiomycetes)
Derived from the reference map by orthology, which does not show that the pathway is active here.
Class: Environmental Information Processing > Signal transduction

Reactions
* 1D-myo-Inositol 3-phosphate => myo-Inositol. 1D-myo-Inositol 3-phosphate + H2O <=> myo-Inositol + Orthophosphate (R01187, EC 3.1.3.25). Catalysed by myo-inositol-1(or 4)-monophosphatase: EYB26_002843, EYB26_009143.
* myo-Inositol + CDP-diacylglycerol => 1-Phosphatidyl-D-myo-inositol. CDP-diacylglycerol + myo-Inositol <=> CMP + 1-Phosphatidyl-D-myo-inositol (R01802, EC 2.7.8.11). Catalysed by CDP-diacylglycerol--inositol 3-phosphatidyltransferase: EYB26_002760.
* 1-Phosphatidyl-D-myo-inositol => 1,2-Diacyl-sn-glycerol + Inositol 1-phosphate. 1-Phosphatidyl-D-myo-inositol + H2O <=> Inositol 1-phosphate + 1,2-Diacyl-sn-glycerol (R03332, EC 3.1.4.11). Catalysed by phosphatidylinositol phospholipase C, delta: EYB26_002919.
* Inositol 1-phosphate => myo-Inositol. Inositol 1-phosphate + H2O <=> myo-Inositol + Orthophosphate (R01185, EC 3.1.3.25). Catalysed by myo-inositol-1(or 4)-monophosphatase: EYB26_002843, EYB26_009143.
* Phosphatidate => CDP-diacylglycerol. CTP + Phosphatidate <=> Diphosphate + CDP-diacylglycerol (R01799, EC 2.7.7.41). Catalysed by phosphatidate cytidylyltransferase: EYB26_006911.
* 1-Phosphatidyl-D-myo-inositol => 1-Phosphatidyl-1D-myo-inositol 4-phosphate. ATP + 1-Phosphatidyl-D-myo-inositol <=> ADP + 1-Phosphatidyl-1D-myo-inositol 4-phosphate (R03361, EC 2.7.1.67). Catalysed by phosphatidylinositol 4-kinase A: EYB26_005600; phosphatidylinositol 4-kinase type 2: EYB26_002008.
* 1-Phosphatidyl-1D-myo-inositol 4-phosphate => 1-Phosphatidyl-D-myo-inositol 4,5-bisphosphate. ATP + 1-Phosphatidyl-1D-myo-inositol 4-phosphate <=> ADP + 1-Phosphatidyl-D-myo-inositol 4,5-bisphosphate (R03469, EC 2.7.1.68). Catalysed by 1-phosphatidylinositol-4-phosphate 5-kinase: EYB26_009024.
* 1-Phosphatidyl-D-myo-inositol 4,5-bisphosphate => D-myo-Inositol 1,4,5-trisphosphate + 1,2-Diacyl-sn-glycerol. 1-Phosphatidyl-D-myo-inositol 4,5-bisphosphate + H2O <=> D-myo-Inositol 1,4,5-trisphosphate + 1,2-Diacyl-sn-glycerol (R03435, EC 3.1.4.11). Catalysed by phosphatidylinositol phospholipase C, delta: EYB26_002919.
* myo-Inositol 4-phosphate => myo-Inositol. myo-Inositol 4-phosphate + H2O <=> myo-Inositol + Orthophosphate (R01186, EC 3.1.3.25). Catalysed by myo-inositol-1(or 4)-monophosphatase: EYB26_002843, EYB26_009143.
* 1D-myo-Inositol 1,3,4,6-tetrakisphosphate => 1D-myo-Inositol 1,3,4,5,6-pentakisphosphate. ATP + 1D-myo-Inositol 1,3,4,6-tetrakisphosphate <=> ADP + 1D-myo-Inositol 1,3,4,5,6-pentakisphosphate (R03478, EC 2.7.1.140). Catalysed by inositol-polyphosphate multikinase: EYB26_001710.
* 1D-myo-Inositol 1,3,4,5,6-pentakisphosphate => Phytic acid. Phytic acid + ADP <=> 1D-myo-Inositol 1,3,4,5,6-pentakisphosphate + ATP (R05202, EC 2.7.1.158). Catalysed by inositol-pentakisphosphate 2-kinase: EYB26_006840.
* Phytic acid => 1-Diphosinositol pentakisphosphate. ATP + Phytic acid <=> ADP + 1-Diphosinositol pentakisphosphate (R05799, EC 2.7.4.24). Catalysed by inositol-hexakisphosphate/diphosphoinositol-pentakisphosphate 1-kinase: EYB26_009141.
* 1-Diphosinositol pentakisphosphate => 1D-myo-Inositol 1,5-bis(diphosphate) 2,3,4,6-tetrakisphosphate. ATP + 1-Diphosinositol pentakisphosphate <=> ADP + 1D-myo-Inositol 1,5-bis(diphosphate) 2,3,4,6-tetrakisphosphate (R10548, EC 2.7.4.21). Catalysed by inositol-hexakisphosphate 5-kinase: EYB26_002065.
* Phytic acid => 5-PP-InsP5. ATP + Phytic acid <=> ADP + 5-PP-InsP5 (R09087, EC 2.7.4.21). Catalysed by inositol-hexakisphosphate 5-kinase: EYB26_002065.
* 5-PP-InsP5 => 1D-myo-Inositol 1,5-bis(diphosphate) 2,3,4,6-tetrakisphosphate. ATP + 5-PP-InsP5 <=> ADP + 1D-myo-Inositol 1,5-bis(diphosphate) 2,3,4,6-tetrakisphosphate (R08964, EC 2.7.4.24). Catalysed by inositol-hexakisphosphate/diphosphoinositol-pentakisphosphate 1-kinase: EYB26_009141.
* 1D-myo-Inositol 1,3,4,5-tetrakisphosphate => 1D-myo-Inositol 1,3,4,5,6-pentakisphosphate. ATP + 1D-myo-Inositol 1,3,4,5-tetrakisphosphate <=> ADP + 1D-myo-Inositol 1,3,4,5,6-pentakisphosphate (R10953, EC 2.7.1.151). Catalysed by inositol-polyphosphate multikinase: EYB26_001710.
* D-myo-Inositol 1,4,5-trisphosphate => 1D-myo-Inositol 1,4,5,6-tetrakisphosphate. ATP + D-myo-Inositol 1,4,5-trisphosphate <=> ADP + 1D-myo-Inositol 1,4,5,6-tetrakisphosphate (R05800, EC 2.7.1.151). Catalysed by inositol-polyphosphate multikinase: EYB26_001710.
* 1D-myo-Inositol 1,4,5,6-tetrakisphosphate => 1D-myo-Inositol 1,3,4,5,6-pentakisphosphate. ATP + 1D-myo-Inositol 1,4,5,6-tetrakisphosphate <=> ADP + 1D-myo-Inositol 1,3,4,5,6-pentakisphosphate (R05801, EC 2.7.1.151). Catalysed by inositol-polyphosphate multikinase: EYB26_001710.
* 1-Phosphatidyl-D-myo-inositol 4,5-bisphosphate => 1-Phosphatidyl-1D-myo-inositol 4-phosphate. 1-Phosphatidyl-D-myo-inositol 4,5-bisphosphate + H2O <=> 1-Phosphatidyl-1D-myo-inositol 4-phosphate + Orthophosphate (R04404, EC 3.1.3.36). Catalysed by inositol polyphosphate 5-phosphatase INPP5B/F: EYB26_002259; synaptojanin: EYB26_005609.
* 1-Phosphatidyl-D-myo-inositol => 1-Phosphatidyl-1D-myo-inositol 3-phosphate. ATP + 1-Phosphatidyl-D-myo-inositol <=> ADP + 1-Phosphatidyl-1D-myo-inositol 3-phosphate (R03362, EC 2.7.1.137). Catalysed by phosphatidylinositol 3-kinase: EYB26_004035.
* 1-Phosphatidyl-1D-myo-inositol 3-phosphate => 1-Phosphatidyl-1D-myo-inositol 3,5-bisphosphate. ATP + 1-Phosphatidyl-1D-myo-inositol 3-phosphate <=> ADP + 1-Phosphatidyl-1D-myo-inositol 3,5-bisphosphate (R05802, EC 2.7.1.150). Catalysed by 1-phosphatidylinositol-3-phosphate 5-kinase: EYB26_007921.
* 1-Phosphatidyl-1D-myo-inositol 3,5-bisphosphate => 1-Phosphatidyl-1D-myo-inositol 5-phosphate. 1-Phosphatidyl-1D-myo-inositol 3,5-bisphosphate + H2O <=> 1-Phosphatidyl-1D-myo-inositol 5-phosphate + Orthophosphate (R10928, EC 3.1.3.95). Catalysed by myotubularin-related protein 6/7/8: EYB26_000942.
* Phosphatidylinositol-3,4,5-trisphosphate => 1-Phosphatidyl-1D-myo-inositol 3,4-bisphosphate. Phosphatidylinositol-3,4,5-trisphosphate + H2O <=> 1-Phosphatidyl-1D-myo-inositol 3,4-bisphosphate + Orthophosphate (R09827, EC 3.1.3.36). Catalysed by inositol polyphosphate 5-phosphatase INPP5B/F: EYB26_002259; synaptojanin: EYB26_005609.
* 1-Phosphatidyl-1D-myo-inositol 4-phosphate => 1,2-Diacyl-sn-glycerol + 1D-myo-Inositol 1,4-bisphosphate. 1-Phosphatidyl-1D-myo-inositol 4-phosphate + H2O <=> 1D-myo-Inositol 1,4-bisphosphate + 1,2-Diacyl-sn-glycerol (R10952, EC 3.1.4.11). Catalysed by phosphatidylinositol phospholipase C, delta: EYB26_002919.
* 1-Phosphatidyl-1D-myo-inositol 4-phosphate => 1-Phosphatidyl-D-myo-inositol. 1-Phosphatidyl-1D-myo-inositol 4-phosphate + H2O <=> 1-Phosphatidyl-D-myo-inositol + Orthophosphate (R11680, EC 3.1.3.-). Catalysed by phosphatidylinositol 4-phosphatase: EYB26_007087.
* 1-Phosphatidyl-D-myo-inositol => 1-Phosphatidyl-1D-myo-inositol 5-phosphate. ATP + 1-Phosphatidyl-D-myo-inositol <=> ADP + 1-Phosphatidyl-1D-myo-inositol 5-phosphate (R10951, EC 2.7.1.150). Catalysed by 1-phosphatidylinositol-3-phosphate 5-kinase: EYB26_007921.

Other genes on the map
* EYB26_001571: uncharacterized protein [K02677; EC 2.7.11.13]
* EYB26_006856: uncharacterized protein [K02183]
* EYB26_008514: uncharacterized protein [K02183]
